# Fluorobenzoate degradation - Microcella daejeonensis
KEGG pathway mdb00364
Organism: Microcella daejeonensis (Prokaryotes > Bacteria > Actinomycetota > Microcella)
Genes are placed on KEGG's reference pathway by orthology. The organism may not use every step.
Class: Metabolism > Xenobiotics biodegradation and metabolism

Reactions
* 2-Bromomaleylacetate => 2-Maleylacetate. 2-Bromomaleylacetate + NADH + H+ <=> 2-Maleylacetate + NAD+ + Bromide (R07781, EC 1.3.1.32). Catalysed by maleylacetate reductase: OVN18_09685.
* 5-Fluoromuconolactone => 2-Maleylacetate. 5-Fluoromuconolactone + H2O <=> 2-Maleylacetate + Hydrofluoric acid (R08120, EC 3.1.1.45). Catalysed by carboxymethylenebutenolidase: OVN18_03820.
* 4-Fluoromuconolactone => 2-Maleylacetate. 4-Fluoromuconolactone + H2O <=> 2-Maleylacetate + Hydrofluoric acid (R08121, EC 3.1.1.45). Catalysed by carboxymethylenebutenolidase: OVN18_03820.
